Organism: Canis familiaris

Inferred computationally, by protein orthology, from the curated human pathway; names of forms and residue numbers follow that pathway's proteins.

Steps:

(1) Activation of TALK
Inputs: K+ [cytosol]
Outputs: K+ [extracellular region]
Catalyst: TALK 1and 2 [plasma membrane], potassium channel activity
Where:
  TALK 1and 2 = any of TALK1 homomer, TALK 2 homomer
  TALK1 homomer = complex of 2 KCNK16
  TALK 2 homomer = complex of 2 KCNK17
Evidence (PubMed): 12724142

Participating genes (2): KCNK16, KCNK17

Name of the pathway: TWIK-related alkaline pH activated K+ channel (TALK)
Reactome R-CFA-1299361; GO: potassium ion transmembrane transport (GO:0071805)

Part of: Tandem pore domain potassium channels

Evidence (PubMed): 20393194